UMP biosynthesis via de novo pathway in Octadecabacter ascidiaceicola

Class: Pyrimidine metabolism. Proteins placed by automatic annotation (unreviewed entries).

Sub-pathway: (S)-dihydroorotate from bicarbonate
Step 1 of 3: carbamoyl-phosphate synthase (glutamine-hydrolyzing) (EC 6.3.5.5); glutaminase (EC 3.5.1.2). Genes: carA (OCA8868_00860, A0A238JQQ3)
  hydrogencarbonate + L-glutamine + 2 ATP + H2O = carbamoyl phosphate + L-glutamate + 2 ADP + phosphate + 2 H(+) [RHEA:18633]
  L-glutamine + H2O = L-glutamate + NH4(+) [RHEA:15889]
Step 1 of 3: carbamoyl-phosphate synthase (glutamine-hydrolyzing) (EC 6.3.5.5); carbamoyl-phosphate synthase (ammonia) (EC 6.3.4.16). Genes: carB (OCA8868_01015, A0A238JSZ1)
  hydrogencarbonate + L-glutamine + 2 ATP + H2O = carbamoyl phosphate + L-glutamate + 2 ADP + phosphate + 2 H(+) [RHEA:18633]
  hydrogencarbonate + NH4(+) + 2 ATP = carbamoyl phosphate + 2 ADP + phosphate + 2 H(+) [RHEA:18029]
Step 2 of 3: aspartate carbamoyltransferase (EC 2.1.3.2). Genes: pyrB (OCA8868_02851, A0A238KJ29)
  carbamoyl phosphate + L-aspartate = N-carbamoyl-L-aspartate + phosphate + H(+) [RHEA:20013]
Step 3 of 3: dihydroorotase (EC 3.5.2.3). Genes: pyrC_1 (OCA8868_00720, A0A238JRK9)
  (S)-dihydroorotate + H2O = N-carbamoyl-L-aspartate + H(+) [RHEA:24296]

Sub-pathway: orotate from (S)-dihydroorotate (quinone route)
Step 1 of 1: dihydroorotate dehydrogenase (quinone) (EC 1.3.5.2). Genes: pyrD (OCA8868_00925, A0A238JRI9)
  (S)-dihydroorotate + a quinone = orotate + a quinol [RHEA:30187]

Sub-pathway: UMP from orotate
Step 1 of 2: orotate phosphoribosyltransferase (EC 2.4.2.10). Genes: pyrE (OCA8868_00721, A0A238JNY0)
  orotidine 5'-phosphate + diphosphate = orotate + 5-phospho-alpha-D-ribose 1-diphosphate [RHEA:10380]
Step 2 of 2: orotidine-5'-phosphate decarboxylase (EC 4.1.1.23). Genes: pyrF (OCA8868_02710, A0A238KHY4)
  orotidine 5'-phosphate + H(+) = UMP + CO2 [RHEA:11596]
